A KEGG organism pathway
Organism: Mucilaginibacter cryoferens (Prokaryotes > Bacteria > Bacteroidota > Mucilaginibacter)
Derived from the reference map by orthology, which does not show that the pathway is active here.
Only part of this genome's gene assignments is listed here.

## Reaction sequence 1 (genes listed for only part of it)
1) L-Methionine => S-Adenosyl-L-methionine. Orthophosphate + Diphosphate + S-Adenosyl-L-methionine <=> ATP + L-Methionine + H2O (R00177, EC 2.5.1.6). Catalysed by S-adenosylmethionine synthetase: metK (HDF20_04180).
2) S-Adenosyl-L-methionine => S-Adenosyl-L-homocysteine. Reaction R04858.
3) S-Adenosyl-L-homocysteine => L-Homocysteine. S-Adenosyl-L-homocysteine + H2O <=> Adenosine + L-Homocysteine (R00192, EC 3.13.2.1). Catalysed by adenosylhomocysteinase: ahcY (HDF20_28035).
4) L-Serine + L-Homocysteine => L-Cystathionine. Reaction R01290.

This pathway is Cysteine and methionine metabolism - Mucilaginibacter cryoferens.
KEGG pathway muf00270
Class: Metabolism > Amino acid metabolism

Cysteine and methionine are sulfur-containing amino acids. Cysteine is synthesized from serine through different pathways in different organism groups. In bacteria and plants, cysteine is converted from serine (via acetylserine) by transfer of hydrogen sulfide. In animals, methionine-derived homocysteine is used as sulfur source and its condensation product with serine (cystathionine) is converted to cysteine. Cysteine is metabolized to pyruvate in multiple routes. Methionine is an essential amino acid, which animals cannot synthesize. In bacteria and plants, methionine is synthesized from aspartate. S-Adenosylmethionine (SAM), synthesized from methionine and ATP, is a methyl group donor in many important transfer reactions including DNA methylation for regulation of gene expression. SAM may also be used to regenerate methionine in the methionine salvage pathway.
